Pathway: Phenylalanine metabolism - Phalacrocorax aristotelis (European shag)
KEGG pathway parx00360
Organism: Phalacrocorax aristotelis (European shag) (Eukaryotes > Animals > Birds > other Neoaves)
The steps and any description are KEGG's general ones. This genome's genes are matched to them by orthology.
Only part of this genome's gene assignments is listed here.
Class: Metabolism > Amino acid metabolism

[Reactions]
Phenylpyruvate <=> L-Phenylalanine. L-Phenylalanine + 2-Oxoglutarate <=> Phenylpyruvate + L-Glutamate (R00694, EC 2.6.1.1, 2.6.1.5). Catalysed by tyrosine aminotransferase: TAT (142060796); aspartate aminotransferase, mitochondrial: GOT2 (142061153).
Phenylacetaldehyde <=> Phenylacetic acid. Phenylacetaldehyde + NAD+ + H2O <=> Phenylacetic acid + NADH + H+ (R02536, EC 1.2.1.5). Catalysed by aldehyde dehydrogenase (NAD(P)+): 142058046, 142058050.
Phenylacetaldehyde <=> Phenylacetic acid. Phenylacetaldehyde + NADP+ + H2O <=> Phenylacetic acid + NADPH + H+ (R02537, EC 1.2.1.5). Catalysed by aldehyde dehydrogenase (NAD(P)+): 142058046, 142058050.
Phenylpyruvate <=> 2-Hydroxy-3-phenylpropenoate (R01378, EC 5.3.2.1). Catalysed by phenylpyruvate tautomerase: MIF (142065037).
L-Phenylalanine => Phenylpyruvate. L-Phenylalanine + H2O + Oxygen <=> Phenylpyruvate + Ammonia + Hydrogen peroxide (R00689, EC 1.4.3.2). Catalysed by L-amino-acid oxidase: IL4I1 (142049074).
Phenethylamine <=> Phenylacetaldehyde. Phenethylamine + Oxygen + H2O <=> Phenylacetaldehyde + Ammonia + Hydrogen peroxide (R02613, EC 1.4.3.21). Catalysed by primary-amine oxidase: 142068075.
